Gxylt2
Organism: Rattus norvegicus (translated from human by orthology)
Evidence: text mining, prediction, high-throughput screens or automatic expansion of pathway diagrams; not curated as such by hand
Identifier: D4A275

Text-mined or predicted regulation:
1. Transcription factors without a cited paper, each regulates transcription of Gxylt2: A0A8I5ZMQ8, A6IHU9, Ets1, Fos, Gata3, Hnf4a, Mitf, Runx1, Tfap2c [PAZAR, DoRothEA confidence D]; A6JX14, Hhex, Hnf4g, Nr2f6, Sox10, Sox13 [ReMap, DoRothEA confidence D]